GONG_MIR530
Gossypium raimondii, PlantGSEA

Predicted targets of miR530

Genes (15):
- Gorai.001G082400
- Gorai.001G140300
- Gorai.001G170900
- Gorai.002G004600
- Gorai.003G020000
- Gorai.004G005400
- Gorai.005G208900
- Gorai.006G246800
- Gorai.007G049400
- Gorai.009G230700
- Gorai.010G093100
- Gorai.012G116900
- Gorai.012G154300
- Gorai.013G033200
- Gorai.013G083000
